Organism: Zea mays
Source: CornCyc table of 20230103 (computationally predicted pathway/genome database)

Reaction steps:
1. a tRNAglu + L-glutamate + ATP => an L-glutamyl-[tRNAGlu] + diphosphate + AMP (EC 6.1.1.17)
   no enzyme is linked to this step in the database
2. an L-glutamyl-[tRNAGlu] + NADPH + H+ => (S)-4-amino-5-oxopentanoate + NADP+ + a tRNAglu (EC 1.2.1.70)
   enzyme: glutamyl-tRNA reductase, encoded by Zm00001eb044210, Zm00001eb220800, Zm00001eb431800
3. (S)-4-amino-5-oxopentanoate => 5-aminolevulinate (EC 5.4.3.8)
   enzyme: glutamate-1-semialdehyde aminotransferase, encoded by Zm00001eb291360
4. 2 5-aminolevulinate => H+ + 2 H2O + porphobilinogen (EC 4.2.1.24)
   enzyme: porphobilinogen synthase, encoded by Zm00001eb227310
5. 4 porphobilinogen + H2O => preuroporphyrinogen + 4 ammonium (EC 2.5.1.61)
   enzyme: hydroxymethylbilane synthase, encoded by Zm00001eb207370, Zm00001eb233020
6. preuroporphyrinogen => uroporphyrinogen-III + H2O (EC 4.2.1.75)
   enzyme: uroporphyrinogen-III synthase, encoded by Zm00001eb006450

Genes (8): Zm00001eb044210, Zm00001eb220800, Zm00001eb431800, Zm00001eb291360, Zm00001eb227310, Zm00001eb207370, Zm00001eb233020, Zm00001eb006450

The pathway described above is: tetrapyrrole biosynthesis I (from glutamate)

Identifier: PWY-5188
Pathway class: Tetrapyrrole Biosynthesis
Part of: superpathway of heme b biosynthesis from glutamate
Linked pathways: uroporphyrinogen-III -> heme b biosynthesis II (oxygen-independent) -> siroheme biosynthesis
Evidence in the reference record: experimental

Summary (from the reference record of this pathway):
Tetrapyrroles are compounds whose molecules have four rings of the pyrrole type, generally linked together by single-atom bridges between the alpha positions of the five-membered pyrrole rings. Tetrapyrroles function as a metal-binding cofactor in many important enzymes, proteins and pigments, such as heme, chlorophyll, cobalamine (vitamin B12), siroheme, and cofator F430. The biosynthesis of all of these cofactors start in a similar manner, with the production of the intermediate uroporphyrinogen-III. This intermediate is an important branch point: its methylation directs it toward siroheme, cobalamin or cofactor F430 synthesis, while decarboxylation directs it toward the synthesis of heme and chlorophyll [PMID 14633982]. The tetrapyrrole biosynthetic pathway shown here, which starts with glutamate, is found in plants, many bacteria (including Escherichia coli), and the archaea. The bisynthetic pathway proceed proceed through the important intermediate uroporphyrinogen-III, which is a major branch point that leads to biosynthesis of different tetrapyrrole compounds.
